Pathway: Pentose phosphate pathway - Wenzhouxiangella sp. AB-CW3
KEGG pathway wez00030
Organism: Wenzhouxiangella sp. AB-CW3 (Prokaryotes > Bacteria > other Gammaproteobacteria > Wenzhouxiangella)
Genes are placed on KEGG's reference pathway by orthology. The organism may not use every step.
Class: Metabolism > Carbohydrate metabolism

## Pentose phosphate pathway (Pentose phosphate cycle) (module M00004, partly present)
1. beta-D-Glucose 6-phosphate => D-Glucono-1,5-lactone 6-phosphate. beta-D-Glucose 6-phosphate + NADP+ <=> D-Glucono-1,5-lactone 6-phosphate + NADPH + H+ (R02736, EC 1.1.1.363, 1.1.1.49). Catalysed by glucose-6-phosphate 1-dehydrogenase: zwf (IC757_12060), zwf (IC757_02390). Alternatively: beta-D-Glucose 6-phosphate + NAD+ <=> D-Glucono-1,5-lactone 6-phosphate + NADH + H+ (R10907, EC 1.1.1.363). Catalysed by glucose-6-phosphate 1-dehydrogenase: zwf.
2. D-Glucono-1,5-lactone 6-phosphate => 6-Phospho-D-gluconate. Reaction R02035. No gene is listed for this step.
3. 6-Phospho-D-gluconate => D-Ribulose 5-phosphate. Reaction R01528 or R10221. No gene is listed for this step.
4. D-Ribulose 5-phosphate <=> D-Xylulose 5-phosphate (R01529, EC 5.1.3.1). Catalysed by ribulose-phosphate 3-epimerase: rpe (IC757_12470).
5. From the product of step 3: D-Ribulose 5-phosphate <=> D-Ribose 5-phosphate. D-Ribose 5-phosphate <=> D-Ribulose 5-phosphate (R01056, EC 5.3.1.6). Catalysed by ribose 5-phosphate isomerase A: rpiA (IC757_03980).
6. D-Ribose 5-phosphate + D-Xylulose 5-phosphate <=> Sedoheptulose 7-phosphate + D-Glyceraldehyde 3-phosphate. Sedoheptulose 7-phosphate + D-Glyceraldehyde 3-phosphate <=> D-Ribose 5-phosphate + D-Xylulose 5-phosphate (R01641, EC 2.2.1.1). Catalysed by transketolase: tkt (IC757_15590).
7. Sedoheptulose 7-phosphate + D-Glyceraldehyde 3-phosphate <=> D-Erythrose 4-phosphate + D-Fructose 6-phosphate. Reaction R08575. No gene is listed for this step.
8. D-Erythrose 4-phosphate + D-Xylulose 5-phosphate <=> D-Fructose 6-phosphate + D-Glyceraldehyde 3-phosphate. D-Fructose 6-phosphate + D-Glyceraldehyde 3-phosphate <=> D-Erythrose 4-phosphate + D-Xylulose 5-phosphate (R01067, EC 2.2.1.1). Catalysed by transketolase: tkt.
9. D-Fructose 6-phosphate <=> alpha-D-Glucose 6-phosphate. alpha-D-Glucose 6-phosphate <=> D-Fructose 6-phosphate (R13199, EC 5.3.1.9). Catalysed by glucose-6-phosphate isomerase: IC757_03050.
10. alpha-D-Glucose 6-phosphate <=> beta-D-Glucose 6-phosphate (R02739, EC 5.3.1.9). Catalysed by glucose-6-phosphate isomerase: IC757_03050.

## Entner-Doudoroff pathway, glucose-6P => glyceraldehyde-3P + pyruvate (module M00008, partly present)
1. beta-D-Glucose 6-phosphate => D-Glucono-1,5-lactone 6-phosphate. Reaction R02736 (zwf), as in step 1 of module M00004.
2. D-Glucono-1,5-lactone 6-phosphate => 6-Phospho-D-gluconate. Reaction R02035. No gene is listed for this step.
3. 6-Phospho-D-gluconate => 2-Dehydro-3-deoxy-6-phospho-D-gluconate. 6-Phospho-D-gluconate <=> 2-Dehydro-3-deoxy-6-phospho-D-gluconate + H2O (R02036, EC 4.2.1.12). Catalysed by phosphogluconate dehydratase: IC757_12070, IC757_02380.
4. 2-Dehydro-3-deoxy-6-phospho-D-gluconate <=> D-Glyceraldehyde 3-phosphate + Pyruvate (R05605, EC 4.1.2.14). Catalysed by 2-dehydro-3-deoxyphosphogluconate aldolase / (4S)-4-hydroxy-2-oxoglutarate aldolase: eda (IC757_12075), eda (IC757_02370).

## Further reactions
D-Fructose 6-phosphate => D-Fructose 1,6-bisphosphate. ATP + D-Fructose 6-phosphate <=> ADP + D-Fructose 1,6-bisphosphate (R00756, EC 2.7.1.11). Catalysed by ATP-dependent phosphofructokinase / diphosphate-dependent phosphofructokinase: IC757_01280.
D-Fructose 1,6-bisphosphate <=> D-Glyceraldehyde 3-phosphate. D-Fructose 1,6-bisphosphate <=> Glycerone phosphate + D-Glyceraldehyde 3-phosphate (R01068, EC 4.1.2.13). Catalysed by fructose-bisphosphate aldolase, class I: IC757_15440.
D-Ribose 5-phosphate <=> 5-Phospho-alpha-D-ribose 1-diphosphate. ATP + D-Ribose 5-phosphate <=> AMP + 5-Phospho-alpha-D-ribose 1-diphosphate (R01049, EC 2.7.6.1). Catalysed by ribose-phosphate pyrophosphokinase: IC757_00050, IC757_07145.
D-Fructose 6-phosphate <=> D-Fructose 1,6-bisphosphate. Diphosphate + D-Fructose 6-phosphate <=> Orthophosphate + D-Fructose 1,6-bisphosphate (R00764, EC 2.7.1.90). Catalysed by ATP-dependent phosphofructokinase / diphosphate-dependent phosphofructokinase: IC757_01280.
D-Fructose 1,6-bisphosphate => D-Fructose 6-phosphate. D-Fructose 1,6-bisphosphate + H2O <=> D-Fructose 6-phosphate + Orthophosphate (R00762, EC 3.1.3.11). Catalysed by fructose-1,6-bisphosphatase I: IC757_03060.
alpha-D-Glucose 6-phosphate <=> beta-D-Fructose 6-phosphate (R02740, EC 5.3.1.9). Catalysed by glucose-6-phosphate isomerase: IC757_03050.
alpha-D-Ribose 1-phosphate <=> D-Ribose 5-phosphate (R01057, EC 5.4.2.2). Catalysed by phosphomannomutase / phosphoglucomutase: IC757_04480.

## Modules complete in this genome
PRPP biosynthesis, ribose-5P => PRPP (M00005)
